Organism: Echinicola soli. Proteins placed by automatic annotation (unreviewed entries).

Sub-pathway: IMP from 5-formamido-1-(5-phospho-D-ribosyl)imidazole-4-carboxamide
Step 1 of 1: IMP cyclohydrolase (EC 3.5.4.10); phosphoribosylaminoimidazolecarboxamide formyltransferase (EC 2.1.2.3). Genes: purH (FKX85_07025, A0A514CGB1)
  IMP + H2O = 5-formamido-1-(5-phospho-D-ribosyl)imidazole-4-carboxamide [RHEA:18445]
  (6R)-10-formyltetrahydrofolate + 5-amino-1-(5-phospho-beta-D-ribosyl)imidazole-4-carboxamide = 5-formamido-1-(5-phospho-D-ribosyl)imidazole-4-carboxamide + (6S)-5,6,7,8-tetrahydrofolate [RHEA:22192]

Sub-pathway: N(1)-(5-phospho-D-ribosyl)glycinamide from 5-phospho-alpha-D-ribose 1-diphosphate
Step 2 of 2: phosphoribosylamine--glycine ligase (EC 6.3.4.13). Genes: purD (FKX85_00810, A0A514CCW8)
  5-phospho-beta-D-ribosylamine + glycine + ATP = N(1)-(5-phospho-beta-D-ribosyl)glycinamide + ADP + phosphate + H(+) [RHEA:17453]

Sub-pathway: N(2)-formyl-N(1)-(5-phospho-D-ribosyl)glycinamide from N(1)-(5-phospho-D-ribosyl)glycinamide (10-formyl THF route)
Step 1 of 1: phosphoribosylglycinamide formyltransferase 1 (EC 2.1.2.2). Genes: purN (FKX85_07030, A0A514CG52)
  N(1)-(5-phospho-beta-D-ribosyl)glycinamide + (6R)-10-formyltetrahydrofolate = N(2)-formyl-N(1)-(5-phospho-beta-D-ribosyl)glycinamide + (6S)-5,6,7,8-tetrahydrofolate + H(+) [RHEA:15053]

Sub-pathway: 5-amino-1-(5-phospho-D-ribosyl)imidazole from N(2)-formyl-N(1)-(5-phospho-D-ribosyl)glycinamide
Step 1 of 2: phosphoribosylformylglycinamidine synthase (EC 6.3.5.3). Genes: purL (FKX85_20470, A0A514CND3)
  N(2)-formyl-N(1)-(5-phospho-beta-D-ribosyl)glycinamide + L-glutamine + ATP + H2O = 2-formamido-N(1)-(5-O-phospho-beta-D-ribosyl)acetamidine + L-glutamate + ADP + phosphate + H(+) [RHEA:17129]
Step 2 of 2: phosphoribosylformylglycinamidine cyclo-ligase (EC 6.3.3.1). Genes: FKX85_03290 (A0A514CE62)
  2-formamido-N(1)-(5-O-phospho-beta-D-ribosyl)acetamidine + ATP = 5-amino-1-(5-phospho-beta-D-ribosyl)imidazole + ADP + phosphate + H(+) [RHEA:23032]

Sub-pathway: 5-amino-1-(5-phospho-D-ribosyl)imidazole-4-carboxylate from 5-amino-1-(5-phospho-D-ribosyl)imidazole (N5-CAIR route)
Step 1 of 2: 5-(carboxyamino)imidazole ribonucleotide synthase (EC 6.3.4.18). Genes: purK (FKX85_06180, A0A514CFP8)
  5-amino-1-(5-phospho-beta-D-ribosyl)imidazole + hydrogencarbonate + ATP = 5-carboxyamino-1-(5-phospho-D-ribosyl)imidazole + ADP + phosphate + 2 H(+) [RHEA:19317]
Step 2 of 2: 5-(carboxyamino)imidazole ribonucleotide mutase (EC 5.4.99.18). Genes: purE (FKX85_06185, A0A514CG59)
  5-carboxyamino-1-(5-phospho-D-ribosyl)imidazole + H(+) = 5-amino-1-(5-phospho-D-ribosyl)imidazole-4-carboxylate [RHEA:13193]

Sub-pathway: 5-amino-1-(5-phospho-D-ribosyl)imidazole-4-carboxamide from 5-amino-1-(5-phospho-D-ribosyl)imidazole-4-carboxylate
Step 1 of 2: phosphoribosylaminoimidazolesuccinocarboxamide synthase (EC 6.3.2.6). Genes: purC (FKX85_17460, A0A514CLP1)
  5-amino-1-(5-phospho-D-ribosyl)imidazole-4-carboxylate + L-aspartate + ATP = (2S)-2-[5-amino-1-(5-phospho-beta-D-ribosyl)imidazole-4-carboxamido]succinate + ADP + phosphate + 2 H(+) [RHEA:22628]
Step 2 of 2: adenylosuccinate lyase (EC 4.3.2.2). Genes: purB (FKX85_01805, A0A514CDE6)
  (2S)-2-[5-amino-1-(5-phospho-beta-D-ribosyl)imidazole-4-carboxamido]succinate = 5-amino-1-(5-phospho-beta-D-ribosyl)imidazole-4-carboxamide + fumarate [RHEA:23920]
  N(6)-(1,2-dicarboxyethyl)-AMP = fumarate + AMP [RHEA:16853]

Sub-pathway: formate from 10-formyl-5,6,7,8-tetrahydrofolate
Step 1 of 1: formyltetrahydrofolate deformylase (EC 3.5.1.10). Genes: purU (FKX85_07355, A0A514CGC0)
  (6R)-10-formyltetrahydrofolate + H2O = (6S)-5,6,7,8-tetrahydrofolate + formate + H(+) [RHEA:19833]

Pathway: IMP biosynthesis via de novo pathway (purine metabolism) in Echinicola soli.
